Organism: Carica papaya
Source: MapMan bin assignment (PLAZA 5.0)

Genes assigned to this bin (2):
- Cpa.g.sc2.300
- Cpa.g.sc19.68

MapMan bin: Protein biosynthesis > ribosome biogenesis > small ribosomal subunit (SSU) > SSU proteome > component RPS26
Identifier: 17.1.3.1.27
Parent bin: Protein biosynthesis > ribosome biogenesis > small ribosomal subunit (SSU) > SSU proteome
